Sulfate assimilation in Orycteropus afer afer

Class: Sulfur metabolism. Proteins placed by automatic annotation (unreviewed entries).

Member: adenylyl-sulfate kinase (EC 2.7.1.25); sulfate adenylyltransferase (EC 2.7.7.4). Genes: PAPSS1 (A0A8B6ZTD2)
  adenosine 5'-phosphosulfate + ATP = 3'-phosphoadenylyl sulfate + ADP + H(+) [RHEA:24152]
  sulfate + ATP + H(+) = adenosine 5'-phosphosulfate + diphosphate [RHEA:18133]
Other members. Genes: PAPSS2 (A0A8B7A2Q2)
